Protein homeostasis > ubiquitin-proteasome system > 26S proteasome > regulation > regulatory protein (PTRE1)
Physcomitrium patens, MapMan bin assignment (PLAZA 5.0)

Identifier: 19.2.5.3.1
Parent bin: Protein homeostasis > ubiquitin-proteasome system > 26S proteasome > regulation

Genes assigned to this bin (1):
- LOC112289503 (putative proteasome inhibitor)
